A KEGG organism pathway
Organism: Isoptericola halotolerans (Prokaryotes > Bacteria > Actinomycetota > Isoptericola)
The steps and any description are KEGG's general ones. This genome's genes are matched to them by orthology.
Only part of this genome's gene assignments is listed here.

Reactions
* sn-Glycero-3-phosphocholine => sn-Glycerol 3-phosphate + Choline. sn-Glycero-3-phosphocholine + H2O <=> Choline + sn-Glycerol 3-phosphate (R01030, EC 3.1.4.46). Catalysed by glycerophosphoryl diester phosphodiesterase: UQW22_14330.
* 1-Acyl-sn-glycerol 3-phosphate => Phosphatidate. Phosphatidate + CoA <=> 1-Acyl-sn-glycerol 3-phosphate + Acyl-CoA (R02241, EC 2.3.1.51). Catalysed by 1-acyl-sn-glycerol-3-phosphate acyltransferase: UQW22_06080.
* sn-Glycerol 3-phosphate => CDP-glycerol. CTP + sn-Glycerol 3-phosphate <=> Diphosphate + CDP-glycerol (R00856, EC 2.7.7.39). Catalysed by glycerol-3-phosphate cytidylyltransferase: tagD (UQW22_09050).
* sn-Glycero-3-phosphoethanolamine => Ethanolamine + sn-Glycerol 3-phosphate. sn-Glycero-3-phosphoethanolamine + H2O <=> Ethanolamine + sn-Glycerol 3-phosphate (R01470, EC 3.1.4.46). Catalysed by glycerophosphoryl diester phosphodiesterase: UQW22_14330.
* CDP-diacylglycerol => Phosphatidylglycerophosphate. CDP-diacylglycerol + sn-Glycerol 3-phosphate <=> CMP + Phosphatidylglycerophosphate (R01801, EC 2.7.8.5). Catalysed by CDP-diacylglycerol---glycerol-3-phosphate 3-phosphatidyltransferase: pgsA (UQW22_16635).
* CDP-diacylglycerol + Phosphatidylglycerol => Cardiolipin. Phosphatidylglycerol + CDP-diacylglycerol <=> Cardiolipin + CMP (R02030, EC 2.7.8.41). Catalysed by cardiolipin synthase (CMP-forming): UQW22_14530.

The pathway described above: Glycerophospholipid metabolism - Isoptericola halotolerans
KEGG pathway iha00564
Class: Metabolism > Lipid metabolism
